Biosynthesis of various plant secondary metabolites - Engelhardtia mirabilis
KEGG pathway pbap00999
Organism: Engelhardtia mirabilis (Prokaryotes > Bacteria > Planctomycetota > Engelhardtia)
The steps and any description are KEGG's general ones. This genome's genes are matched to them by orthology.
Only part of this genome's gene assignments is listed here.
Class: Metabolism > Biosynthesis of other secondary metabolites

[Reactions]
L-Methionine => S-Adenosyl-L-methionine. Orthophosphate + Diphosphate + S-Adenosyl-L-methionine <=> ATP + L-Methionine + H2O (R00177, EC 2.5.1.6). Catalysed by S-adenosylmethionine synthetase: metK (Pla133_29960).
